Organism: Pullulanibacillus pueri. Proteins placed by automatic annotation (unreviewed entries).

Member: D-ribitol-5-phosphate cytidylyltransferase (EC 2.7.7.40). Genes: tarI (GCM10007096_07210, A0A8J2ZU41)
  D-ribitol 5-phosphate + CTP + H(+) = CDP-L-ribitol + diphosphate [RHEA:12456]
Member: ribitol-5-phosphate 2-dehydrogenase (NADP(+)) (EC 1.1.1.405). Genes: tarJ (GCM10007096_07220, A0A8J2ZUA0)
  D-ribitol 5-phosphate + NADP(+) = D-ribulose 5-phosphate + NADPH + H(+) [RHEA:19921]

Pathway: poly(ribitol phosphate) teichoic acid biosynthesis (cell wall biogenesis) in Pullulanibacillus pueri.
